Glutathione metabolism in Spermophilus dauricus

Class: Sulfur metabolism. Proteins placed by automatic annotation (unreviewed entries).

Member: glutathione gamma-glutamate hydrolase (EC 3.4.19.13); gamma-glutamyltransferase (EC 2.3.2.2); leukotriene-C4 hydrolase (EC 3.4.19.14). Genes: ENSSDAG00000019806.1 (A0A8C9QGR1)
  glutathione + H2O = L-cysteinylglycine + L-glutamate [RHEA:28807]
  an N-terminal (5-L-glutamyl)-[peptide] + an alpha-amino acid = 5-L-glutamyl amino acid + an N-terminal L-alpha-aminoacyl-[peptide] [RHEA:23904]
  an S-substituted glutathione + H2O = an S-substituted L-cysteinylglycine + L-glutamate [RHEA:59468]
  leukotriene C4 + H2O = leukotriene D4 + L-glutamate [RHEA:31563]
  S-[(2E,6E,10E)-geranylgeranyl]-L-glutathione + H2O = S-[(2E,6E,10E)-geranylgeranyl]-L-cysteinylglycine + L-glutamate [RHEA:65120]
Member: glutathione gamma-glutamate hydrolase (EC 3.4.19.13). Genes: ENSSDAG00000002060.1 (A0A8C9NWU6)
  glutathione + H2O = L-cysteinylglycine + L-glutamate [RHEA:28807]
  an S-substituted glutathione + H2O = an S-substituted L-cysteinylglycine + L-glutamate [RHEA:59468]
Member: glutathione gamma-glutamate hydrolase (EC 3.4.19.13); gamma-glutamyltransferase (EC 2.3.2.2); leukotriene-C4 hydrolase (EC 3.4.19.14). Genes: ENSSDAG00000019785.1 (A0A8C9Q9V7)
  glutathione + H2O = L-cysteinylglycine + L-glutamate [RHEA:28807]
  an S-substituted glutathione + H2O = an S-substituted L-cysteinylglycine + L-glutamate [RHEA:59468]
  an N-terminal (5-L-glutamyl)-[peptide] + an alpha-amino acid = 5-L-glutamyl amino acid + an N-terminal L-alpha-aminoacyl-[peptide] [RHEA:23904]
  leukotriene C4 + H2O = leukotriene D4 + L-glutamate [RHEA:31563]
  (13R)-S-glutathionyl-(14S)-hydroxy-(4Z,7Z,9E,11E,16Z,19Z)-docosahexaenoate + H2O = (13R)-S-cysteinylglycyl-(14S)-hydroxy-(4Z,7Z,9E,11E,16Z,19Z)-docosahexaenoate + L-glutamate [RHEA:53512]
